# Phosphotransferase system (PTS) - Actinobacillus equuli subsp. equuli
KEGG pathway aeu02060
Organism: Actinobacillus equuli subsp. equuli (Prokaryotes > Bacteria > other Gammaproteobacteria > Actinobacillus)
Derived from the reference map by orthology, which does not show that the pathway is active here.
Class: Environmental Information Processing > Membrane transport

## Interactions and regulation (reference wiring, genes placed by orthology)
  ACEE_07485 [ptsI] activates ACEE_07480 [ptsH] by phosphorylation.
  ACEE_07480 [ptsH] activates ACEE_07490 [crr], ACEE_07465 [scrA], the complex of ACEE_07180 [treB] + ACEE_07490 [crr], ACEE_09525 [mtlA], the complex of ACEE_09685 [manZ]/ACEE_10960 [manZ] + ACEE_09690 [manY]/ACEE_10955 [manY] + ACEE_09695 [manX]/ACEE_10950 [manX] and the complex of ACEE_09375 [ulaA] + ACEE_09910 [ulaC] + ACEE_09905 [ulaB]/ACEE_09370 [ulaB] by phosphorylation.
  ACEE_07490 [crr] is linked to D-Glucose 6-phosphate (relation type not given).
  The complex of ACEE_09685 [manZ]/ACEE_10960 [manZ] + ACEE_09690 [manY]/ACEE_10955 [manY] + ACEE_09695 [manX]/ACEE_10950 [manX] is linked to D-Mannose 6-phosphate (relation type not given).
  ACEE_07490 [crr] is linked to Maltose 6'-phosphate/D-Glucose 6-phosphate (relation type not given).
  ACEE_07465 [scrA] is linked to Sucrose 6-phosphate (relation type not given).
  ACEE_07490 [crr] is linked to Arbutin 6-phosphate/Salicin 6-phosphate/6-Phospho-beta-D-glucosyl-(1,4)-D-glucose (relation type not given).
  ACEE_07490 [crr] is linked to N-Acetylmuramic acid 6-phosphate (relation type not given).
  The complex of ACEE_07180 [treB] + ACEE_07490 [crr] is linked to alpha,alpha'-Trehalose 6-phosphate (relation type not given).
  ACEE_09525 [mtlA] is linked to D-Mannitol 1-phosphate (relation type not given).
  The complex of ACEE_09375 [ulaA] + ACEE_09910 [ulaC] + ACEE_09905 [ulaB]/ACEE_09370 [ulaB] is linked to L-Ascorbate 6-phosphate (relation type not given).
  ACEE_07485 [ptsI] activates ACEE_02220 [fruB]/ACEE_07480 [ptsH] by phosphorylation.
  ACEE_02220 [fruB]/ACEE_07480 [ptsH] activates ACEE_02210 [fruA] by phosphorylation.
  D-Glucose is linked to ACEE_07490 [crr] (relation type not given).
  D-Mannose is linked to the complex of ACEE_09685 [manZ]/ACEE_10960 [manZ] + ACEE_09690 [manY]/ACEE_10955 [manY] + ACEE_09695 [manX]/ACEE_10950 [manX] (relation type not given).
  fruK is linked to beta-D-Fructose 1,6-bisphosphate (relation type not given).
  Maltose/D-Glucose is linked to ACEE_07490 [crr] (relation type not given).
  Sucrose is linked to ACEE_07465 [scrA] (relation type not given).
  Arbutin/Salicin/Cellobiose is linked to ACEE_07490 [crr] (relation type not given).
  Nitrogen is linked to ACEE_05620 [ptsN] (relation type not given).
  alpha,alpha-Trehalose is linked to the complex of ACEE_07180 [treB] + ACEE_07490 [crr] (relation type not given).
  N-Acetylmuramate is linked to ACEE_07490 [crr] (relation type not given).
  Mannitol is linked to ACEE_09525 [mtlA] (relation type not given).
  Ascorbate is linked to the complex of ACEE_09375 [ulaA] + ACEE_09910 [ulaC] + ACEE_09905 [ulaB]/ACEE_09370 [ulaB] (relation type not given).

## Genes
  ACEE_07485: phosphoenolpyruvate-protein phosphotransferase [K08483; EC 2.7.3.9]
  ACEE_07480: PTS sugar transporter [K02784]
  ACEE_07490: PTS system glucose-specific transporter subunit IIA [K02777; EC 2.7.1.-]
  ACEE_07465: PTS system trehalose-specific transporter subunits IIBC [K02810; EC 2.7.1.211]
  ACEE_07180: PTS system trehalose(maltose)-specific transporter subunits IIBC [K02819; EC 2.7.1.201]
  ACEE_09525: PTS system mannitol-specific transporter subunit IICBA [K02800; EC 2.7.1.197]
  ACEE_09695: hypothetical protein [K02794; EC 2.7.1.191]
  ACEE_10950: PTS mannose transporter subunit IIAB [K02794; EC 2.7.1.191]
  ACEE_09690: PTS mannose transporter subunit IIC [K02795]
  ACEE_10955: PTS mannose transporter subunit IIC [K02795]
  ACEE_09685: PTS mannose transporter subunit IID [K02796]
  ACEE_10960: PTS N-acetylgalactosamine transporter subunit IIC [K02796]
  ACEE_09910: PTS ascorbate-specific transporter subunit IIA [K02821; EC 2.7.1.194]
  ACEE_09905: PTS ascorbate-specific subunit IIBC [K02822; EC 2.7.1.194]
  ACEE_09370: PTS mannitol transporter subunit IIB [K02822; EC 2.7.1.194]
  ACEE_09375: PTS beta-glucoside transporter subunit IIBC [K03475]
  ACEE_02220: PTS fructose transporter subunit IIA [K11183; EC 2.7.1.202]
  ACEE_02210: PTS system fructose-specific transporter subunits IIBC [K02770; EC 2.7.1.202]
  fruK (ACEE_02215): 1-phosphofructokinase [K00882; EC 2.7.1.56]
  ACEE_05620: PTS sugar transporter subunit IIA [K02806; EC 2.7.1.-]
